Organism: Gordonia oryzae. Proteins placed by automatic annotation (unreviewed entries).

Sub-pathway: L-tryptophan from chorismate
Step 1 of 5: anthranilate synthase (EC 4.1.3.27). Genes: trpE (EF294_08425, A0A3N4GWP6)
  chorismate + L-glutamine = anthranilate + pyruvate + L-glutamate + H(+) [RHEA:21732]
Step 2 of 5: anthranilate phosphoribosyltransferase (EC 2.4.2.18). Genes: trpD (EF294_07950, A0A3N4GRV8)
  N-(5-phospho-beta-D-ribosyl)anthranilate + diphosphate = 5-phospho-alpha-D-ribose 1-diphosphate + anthranilate [RHEA:11768]
Step 4 of 5: indole-3-glycerol-phosphate synthase (EC 4.1.1.48). Genes: trpC (EF294_08435, A0A3N4GKT9)
  1-(2-carboxyphenylamino)-1-deoxy-D-ribulose 5-phosphate + H(+) = (1S,2R)-1-C-(indol-3-yl)glycerol 3-phosphate + CO2 + H2O [RHEA:23476]
Step 5 of 5: tryptophan synthase (EC 4.2.1.20). Genes: trpA (EF294_08445, A0A3N4GMY4), trpB (EF294_06610, A0A3N4H1T6), trpB (EF294_08440, A0A3N4HCE3)
  (1S,2R)-1-C-(indol-3-yl)glycerol 3-phosphate + L-serine = D-glyceraldehyde 3-phosphate + L-tryptophan + H2O [RHEA:10532]

Pathway: L-tryptophan biosynthesis (amino-acid biosynthesis) in Gordonia oryzae.
